Pathway: Amino sugar and nucleotide sugar metabolism - Luteipulveratus mongoliensis
KEGG pathway lmoi00520
Organism: Luteipulveratus mongoliensis (Prokaryotes > Bacteria > Actinomycetota > Luteipulveratus)
The steps and any description are KEGG's general ones. This genome's genes are matched to them by orthology.
Class: Metabolism > Glycan biosynthesis and metabolism

## UDP-MurNAc biosynthesis, Fru-6P => UDP-MurNAc (module M00995, complete in this genome)
1) D-Fructose 6-phosphate => D-Glucosamine 6-phosphate. L-Glutamine + D-Fructose 6-phosphate <=> L-Glutamate + D-Glucosamine 6-phosphate (R00768, EC 2.6.1.16). Catalysed by glutamine---fructose-6-phosphate transaminase (isomerizing): VV02_04215, VV02_07920, VV02_09330, VV02_16615.
2) D-Glucosamine 6-phosphate <=> alpha-D-Glucosamine 1-phosphate. alpha-D-Glucosamine 1-phosphate <=> D-Glucosamine 6-phosphate (R02060, EC 5.4.2.10). Catalysed by phosphoglucosamine mutase: VV02_20910.
3) alpha-D-Glucosamine 1-phosphate => N-Acetyl-alpha-D-glucosamine 1-phosphate. Acetyl-CoA + alpha-D-Glucosamine 1-phosphate <=> CoA + N-Acetyl-alpha-D-glucosamine 1-phosphate (R05332, EC 2.3.1.157). Catalysed by bifunctional UDP-N-acetylglucosamine pyrophosphorylase / glucosamine-1-phosphate N-acetyltransferase: glmU (VV02_08700).
4) N-Acetyl-alpha-D-glucosamine 1-phosphate => UDP-N-acetyl-alpha-D-glucosamine. UTP + N-Acetyl-alpha-D-glucosamine 1-phosphate <=> Diphosphate + UDP-N-acetyl-alpha-D-glucosamine (R00416, EC 2.7.7.23). Catalysed by bifunctional UDP-N-acetylglucosamine pyrophosphorylase / glucosamine-1-phosphate N-acetyltransferase: glmU.
5) UDP-N-acetyl-alpha-D-glucosamine => UDP-N-acetyl-3-(1-carboxyvinyl)-D-glucosamine. Phosphoenolpyruvate + UDP-N-acetyl-alpha-D-glucosamine <=> UDP-N-acetyl-3-(1-carboxyvinyl)-D-glucosamine + Orthophosphate (R00660, EC 2.5.1.7). Catalysed by UDP-N-acetylglucosamine 1-carboxyvinyltransferase: VV02_16290.
6) UDP-N-acetyl-3-(1-carboxyvinyl)-D-glucosamine => UDP-N-acetylmuramate. UDP-N-acetylmuramate + NAD+ <=> UDP-N-acetyl-3-(1-carboxyvinyl)-D-glucosamine + NADH + H+ (R03191, EC 1.3.1.98). Catalysed by UDP-N-acetylmuramate dehydrogenase: VV02_21605. Alternatively: UDP-N-acetylmuramate + NADP+ <=> UDP-N-acetyl-3-(1-carboxyvinyl)-D-glucosamine + NADPH + H+ (R03192, EC 1.3.1.98). Catalysed by UDP-N-acetylmuramate dehydrogenase: VV02_21605.

## UDP-Glc biosynthesis, Glc => UDP-Glc (module M00549, complete in this genome)
1) alpha-D-Glucose => alpha-D-Glucose 6-phosphate. ATP + alpha-D-Glucose <=> ADP + alpha-D-Glucose 6-phosphate (R01786, EC 2.7.1.2). Catalysed by glucokinase: VV02_02355, VV02_16890, VV02_16895. Alternatively: Polyphosphate + alpha-D-Glucose <=> Polyphosphate + alpha-D-Glucose 6-phosphate (R02189, EC 2.7.1.63). Catalysed by polyphosphate glucokinase: VV02_13465.
2) alpha-D-Glucose 6-phosphate <=> D-Glucose 1-phosphate. D-Glucose 1-phosphate <=> alpha-D-Glucose 6-phosphate (R00959, EC 5.4.2.2). Catalysed by phosphoglucomutase: VV02_19270.
3) D-Glucose 1-phosphate <=> UDP-glucose. UTP + D-Glucose 1-phosphate <=> Diphosphate + UDP-glucose (R00289, EC 2.7.7.9). Catalysed by UTP--glucose-1-phosphate uridylyltransferase: VV02_08415.

## GDP-Man biosynthesis, Fru-6P => GDP-Man (module M01000, complete in this genome)
1) D-Fructose 6-phosphate <=> D-Mannose 6-phosphate. D-Mannose 6-phosphate <=> D-Fructose 6-phosphate (R00772, EC 5.3.1.8). Catalysed by mannose-6-phosphate isomerase: VV02_07255; glucose/mannose-6-phosphate isomerase: VV02_10740.
2) D-Mannose 6-phosphate <=> D-Mannose 1-phosphate (R01818, EC 5.4.2.8). Catalysed by phosphomannomutase: VV02_10260, manB (VV02_10730).
3) D-Mannose 1-phosphate <=> GDP-mannose. GTP + D-Mannose 1-phosphate <=> Diphosphate + GDP-mannose (R00885, EC 2.7.7.13). Catalysed by mannose-1-phosphate guanylyltransferase: VV02_14325; mannose-1-phosphate guanylyltransferase: VV02_10040.

## UDP-Gal biosynthesis, Gal => UDP-Gal (module M00554, complete in this genome)
1) alpha-D-Galactose => alpha-D-Galactose 1-phosphate. ATP + alpha-D-Galactose <=> ADP + alpha-D-Galactose 1-phosphate (R01092, EC 2.7.1.6). Catalysed by galactokinase: VV02_25500.
2) alpha-D-Galactose 1-phosphate <=> UDP-alpha-D-galactose. UDP-glucose + alpha-D-Galactose 1-phosphate <=> D-Glucose 1-phosphate + UDP-alpha-D-galactose (R00955, EC 2.7.7.12). Catalysed by UDPglucose--hexose-1-phosphate uridylyltransferase: VV02_25495.

## UDP-Xyl/L-Ara biosynthesis, UDP-Glc => UDP-Xyl => UDP-L-Ala (module M00997, partly present)
1) UDP-glucose => UDP-glucuronate. UDP-glucose + H2O + 2 NAD+ <=> UDP-glucuronate + 2 NADH + 2 H+ (R00286, EC 1.1.1.22). Catalysed by UDPglucose 6-dehydrogenase: VV02_02775.
2) UDP-glucuronate => UDP-D-xylose. UDP-glucuronate <=> UDP-D-xylose + CO2 (R01384, EC 4.1.1.35). Catalysed by UDP-glucuronate decarboxylase: VV02_01875.
3) UDP-D-xylose <=> UDP-L-arabinose. Reaction R01473. No gene is listed for this step.

## Further reactions
1,6-Anhydro-N-acetyl-beta-muramate => N-Acetylmuramic acid 6-phosphate. ATP + 1,6-Anhydro-N-acetyl-beta-muramate + H2O <=> ADP + N-Acetylmuramic acid 6-phosphate (R12755, EC 2.7.1.170). Catalysed by anhydro-N-acetylmuramic acid kinase: VV02_01105.
UDP-glucose <=> UDP-alpha-D-galactose (R00291, EC 5.1.3.2). Catalysed by UDP-glucose 4-epimerase: VV02_22575, VV02_25320.
UDP-N-acetyl-alpha-D-glucosamine <=> UDP-N-acetyl-D-mannosamine (R00420, EC 5.1.3.14). Catalysed by UDP-N-acetylglucosamine 2-epimerase (non-hydrolysing): VV02_09920.
Chitin => N-Acetyl-D-glucosamine. Chitin + H2O <=> N-Acetyl-D-glucosamine + Chitin (R01206, EC 3.2.1.14). Catalysed by chitinase: VV02_01890.
N-Acetyl-D-glucosamine 6-phosphate => D-Glucosamine 6-phosphate. N-Acetyl-D-glucosamine 6-phosphate + H2O <=> D-Glucosamine 6-phosphate + Acetate (R02059, EC 3.5.1.25). Catalysed by N-acetylglucosamine-6-phosphate deacetylase: VV02_22180.
Chitosan => D-Glucosaminide. Chitosan + H2O <=> D-Glucosaminide + Chitosan (R02833, EC 3.2.1.132). Catalysed by chitosanase: VV02_22645.
Chitin => Chitobiose. Chitin + H2O <=> Chitobiose + Chitin (R02334, EC 3.2.1.14). Catalysed by chitinase: VV02_01890.
Chitobiose => N-Acetyl-D-glucosamine. Chitobiose + H2O <=> 2 N-Acetyl-D-glucosamine (R00022, EC 3.2.1.52). Catalysed by beta-N-acetylhexosaminidase: VV02_09380, VV02_12730, VV02_14630; hexosaminidase: VV02_05350, VV02_16605, VV02_16670, VV02_19080.
N-Acetylmuramic acid 6-phosphate <=> N-Acetyl-D-glucosamine 6-phosphate. (R)-Lactate + N-Acetyl-D-glucosamine 6-phosphate <=> N-Acetylmuramic acid 6-phosphate + H2O (R08555, EC 4.2.1.126). Catalysed by N-acetylmuramic acid 6-phosphate etherase: VV02_01080.
alpha-D-Glucose 6-phosphate <=> beta-D-Fructose 6-phosphate (R02740, EC 5.3.1.9). Catalysed by glucose-6-phosphate isomerase: VV02_14590; glucose/mannose-6-phosphate isomerase: VV02_10740.
alpha-D-Glucose 6-phosphate <=> D-Fructose 6-phosphate (R13199, EC 5.3.1.9). Catalysed by glucose-6-phosphate isomerase: VV02_14590; glucose/mannose-6-phosphate isomerase: VV02_10740.
D-Glucose 1-phosphate <=> ADP-glucose. ATP + D-Glucose 1-phosphate <=> Diphosphate + ADP-glucose (R00948, EC 2.7.7.27). Catalysed by glucose-1-phosphate adenylyltransferase: VV02_14785.
D-Glucose 1-phosphate <=> CDP-glucose. CTP + D-Glucose 1-phosphate <=> Diphosphate + CDP-glucose (R00956, EC 2.7.7.33). Catalysed by glucose-1-phosphate cytidylyltransferase: VV02_08805.
D-Glucose 1-phosphate => dTDP-glucose. dTTP + D-Glucose 1-phosphate <=> Diphosphate + dTDP-glucose (R02328, EC 2.7.7.24). Catalysed by glucose-1-phosphate thymidylyltransferase: VV02_21400.
D-Fructose => D-Fructose 6-phosphate. ATP + D-Fructose <=> ADP + D-Fructose 6-phosphate (R00760, EC 2.7.1.4). Catalysed by fructokinase: VV02_20765.

## Modules complete in this genome
UDP-Glc biosynthesis, Glc => UDP-Glc (M00549)
UDP-Gal biosynthesis, Gal => UDP-Gal (M00554)
UDP-GlcNAc biosynthesis, prokaryotes, Fru-6P => UDP-GlcNAc (M00909)
UDP-MurNAc biosynthesis, Fru-6P => UDP-MurNAc (M00995)
GDP-Man biosynthesis, Fru-6P => GDP-Man (M01000)
